A KEGG organism pathway
Organism: Fischerella sp. NIES-3754 (Prokaryotes > Bacteria > Cyanobacteriota > Fischerella)
The steps and any description are KEGG's general ones. This genome's genes are matched to them by orthology.

Genes:
- FIS3754_35610: DNA-directed RNA polymerase, beta subunit RpoB [K03043; EC 2.7.7.6]
- FIS3754_35620: DNA-directed RNA polymerase subunit gamma [K03046; EC 2.7.7.6]
- FIS3754_35630: DNA-directed RNA polymerase subunit beta' [K03046; EC 2.7.7.6]
- FIS3754_10090: DNA-directed RNA polymerase subunit alpha [K03040; EC 2.7.7.6]
- FIS3754_05980: DNA-directed RNA polymerase, omega subunit [K03060; EC 2.7.7.6]

Name of this pathway: RNA polymerase - Fischerella sp. NIES-3754
KEGG pathway fis03020
Class: Genetic Information Processing > Transcription
